A KEGG organism pathway
Organism: Rickettsia rhipicephali (Prokaryotes > Bacteria > Alphaproteobacteria > Rickettsia)
Projected from a reference pathway through KEGG orthologs, so not all of it need apply to this organism.

Reactions:
- L-Tyrosine <=> 3-(4-Hydroxyphenyl)pyruvate. L-Tyrosine + 2-Oxoglutarate <=> 3-(4-Hydroxyphenyl)pyruvate + L-Glutamate (R00734, EC 2.6.1.1). Catalysed by aspartate aminotransferase: MCC_01210.

The pathway described above: Tyrosine metabolism - Rickettsia rhipicephali
KEGG pathway rre00350
Class: Metabolism > Amino acid metabolism
